L-tyrosine biosynthesis in Streptomyces roseus

Class: Amino-acid biosynthesis. Proteins placed by automatic annotation (unreviewed entries).

Sub-pathway: (4-hydroxyphenyl)pyruvate from prephenate (NAD(+) route)
Step 1 of 1: prephenate dehydrogenase (EC 1.3.1.12). Genes: ACS04_25040 (A0A0J6XKI3)
  prephenate + NAD(+) = 3-(4-hydroxyphenyl)pyruvate + CO2 + NADH [RHEA:13869]
